Organism: Legionella septentrionalis. Proteins placed by automatic annotation (unreviewed entries).

Sub-pathway: FAD from FMN
Step 1 of 1: FAD synthase (EC 2.7.7.2); riboflavin kinase (EC 2.7.1.26). Genes: EKM59_03325 (A0A3S1CLZ4)
  FMN + ATP + H(+) = FAD + diphosphate [RHEA:17237]
  riboflavin + ATP = FMN + ADP + H(+) [RHEA:14357]

Pathway: FAD biosynthesis (cofactor biosynthesis) in Legionella septentrionalis.
